One subsystem of 2741495.3 (emmamglass/ProbioticsAndWomensHealth), a genome-scale metabolic model of Sphingomonas hominis: 13 reactions and 32 genes.
The model file names no subsystems; reactions are grouped by the subsystem or pathway that their identifiers have in BiGG, VMH, KEGG or MetaCyc, so a group may be only a fragment of its pathway.
Identifiers like span:AWL63_04370 are KEGG genes, often of other species, which seem to stand in for this genome's matching genes.

reaction | equation | compartment | EC | gene rule | PMID
maltose glucohydrolase | Maltose + H2O <=> 2 ALPHA-D-GLUCOSE | cytosol | 3.2.1.20 | span:AWL63_04370 or stax:MC45_02000 or gwc:GWCH70_0704 or span:AWL63_22490 or smy:BJP26_09035 | -
R06088 | H2O + Sucrose <=> FRUCTOSE + ALPHA-D-GLUCOSE | cytosol | 3.2.1.20, 3.2.1.26, 3.2.1.48 | span:AWL63_04370 or stax:MC45_02000 or gwc:GWCH70_0704 or span:AWL63_22490 or smy:BJP26_09035 | -
Hexokinase | ATP + FRUCTOSE <=> ADP + H+ + 6-O-phosphonato-beta-D-fructofuranose | cytosol | 2.7.1.1, 2.7.1.4 | bme:BMEI1779 or sphf:DM480_11880 | -
D-Glucoside glucohydrolase | D-Glucoside + H2O <=> ROH + D-Glucose | cytosol | 3.2.1.21 | sphf:DM480_12785 or bis:DXK01_002960 or mfol:DXT68_14260 or now:GBF35_11770 or snj:A7E77_11720 or cman:A9D14_07925 or stax:MC45_16065 or splk:AV944_07190 or lxy:O159_27230 or sphm:G432_12105 or lpk:LACPI_0678 or salh:HMF8227_00894 or stax:MC45_12660 | -
Alpha,Alpha-Trehalase (Vacuolar) | TRHL + H2O <=> 2 D-Glucose | cytosol | 3.2.1.28 | span:AWL63_02815 | -
Cellobiose Glucohydrolase | CELB + H2O <=> 2 beta-D-Glucose | cytosol | 3.2.1.21 | sphf:DM480_12785 or bis:DXK01_002960 or mfol:DXT68_14260 or now:GBF35_11770 or snj:A7E77_11720 or cman:A9D14_07925 or stax:MC45_16065 or splk:AV944_07190 or lxy:O159_27230 or sphm:G432_12105 or lpk:LACPI_0678 or salh:HMF8227_00894 or stax:MC45_12660 | -
Udp-Glucuronate Decarboxylase | H+ + UDPglucuronate => UDP-xylose + CO2 | cytosol | 4.1.1.35 | span:AWL63_22145 | -
Adenosine Diphosphate Glucose Pyrophosphorylase | ATP + Glucose-1-phosphate => ADPglucose + PPi | cytosol | 2.7.7.27 | sphf:DM480_11260 | -
1,4-alpha-D-Glucan:orthophosphate alpha-D-glucosyltransferase | Amylose + Glucose-1-phosphate <=> Phosphate + Starch | cytosol | 2.4.1.1 | sphf:DM480_11270 or smy:BJP26_07965 | -
Udpglucose:D-Glucose-6-Phosphate 1-Alpha-D-Glucosyltransferase, Nucleus | UDP-glucose + 6-O-phosphonato-alpha-D-glucopyranose <=> UDP + Trehalose 6-phosphate | cytosol | 2.4.1.15 | sphf:DM480_02060 | -
R06228 | Trehalose 6-phosphate + H2O <=> Phosphate + TRHL | cytosol | 3.1.3.12 | snj:A7E77_02205 or miz:BAB75_03510 or msao:MYCSP_02465 | -
beta-D-Glucose 1-phosphate 1,6-phosphomutase | beta-D-Glucose 1-phosphate <=> beta-D-Glucose 6-phosphate | cytosol | 5.4.2.6 | hsw:Hsw_2676 | -
UDP glucuronic epimerase | UDPglucuronate <=> UDPgalacturonate | cytosol | 5.1.3.6 | deo:CAY53_10930 or snj:A7E77_15655 | -

Genes: span:AWL63_04370, stax:MC45_02000, gwc:GWCH70_0704, span:AWL63_22490, smy:BJP26_09035, span:AWL63_02815, bme:BMEI1779, sphf:DM480_11880, sphf:DM480_12785, bis:DXK01_002960, mfol:DXT68_14260, now:GBF35_11770, snj:A7E77_11720, cman:A9D14_07925, stax:MC45_16065, splk:AV944_07190, lxy:O159_27230, sphm:G432_12105, lpk:LACPI_0678, salh:HMF8227_00894, stax:MC45_12660, snj:A7E77_02205, miz:BAB75_03510, msao:MYCSP_02465, span:AWL63_22145, sphf:DM480_11260, sphf:DM480_11270, smy:BJP26_07965, sphf:DM480_02060, hsw:Hsw_2676, deo:CAY53_10930, snj:A7E77_15655

Subsystem: Starch and sucrose metabolism